One subsystem of EMBL GEMs Terasakiella pusilla DSM 6293, a genome-scale metabolic model of Terasakiella pusilla DSM 6293: 5 reactions and 4 genes.
The model file names no subsystems; reactions are grouped by the subsystem or pathway that their identifiers have in BiGG, VMH, KEGG or MetaCyc, so a group may be only a fragment of its pathway.

1. 3-hydroxyacyl-CoA dehydratase (3-hydroxyisobutyryl-CoA) (mitochondria), EC 4.2.1.17
   H2O + 2-Methylprop-2-enoyl-CoA -> (S)-3-Hydroxyisobutyryl-CoA  (cytosol)

2. 2 Methylprop 2 enoyl CoA  2 Methylbut 2 enoyl CoA, EC 4.2.1.17
   H2O + Trans-2-Methylbut-2-enoyl-CoA <-> (S)-3-Hydroxy-2-methylbutyryl-CoA  (cytosol)
   Genes: WP_028878022.1

3. 3 hydroxyacyl CoA dehydrogenase  2 Methylacetoacetyl CoA, EC 1.1.1.35
   NAD+ + (S)-3-Hydroxy-2-methylbutyryl-CoA <-> H+ + NADH + 2-Methyl-3-acetoacetyl-CoA  (cytosol)
   Genes: WP_028878882.1

4. 2-Methylacetyl-CoA thiolase, EC 2.3.1.9
   CoA + 2-Methyl-3-acetoacetyl-CoA -> Acetyl-CoA + Propanoyl-CoA  (cytosol)
   Genes: WP_028877754.1 or WP_028878881.1

5. 2-oxoisovalerate dehydrogenase (acylating; 3-methyl-2-oxopentanoate), EC 1.2.1.25
   (S)-3-Methyl-2-oxopentanoate + CoA + NAD+ -> CO2 + NADH + 2-Methylbutanoyl-CoA  (cytosol)

Subsystem: Valine, leucine and isoleucine degradation